Glycogen metabolism in Bos taurus

Class: Glycan biosynthesis. Proteins placed by automatic annotation (unreviewed entries).

Other members. Genes: PHKA2 (F1MJI8), PHKA1 (G3X778), PHKB (A0A3Q1MEK8)
